L-homocysteine biosynthesis in Oxalobacter formigenes OXCC13

Class: Amino-acid biosynthesis. Proteins placed by automatic annotation (unreviewed entries).

Sub-pathway: L-homocysteine from S-adenosyl-L-homocysteine
Step 1 of 1: adenosylhomocysteinase (EC 3.13.2.1). Genes: ahcY (OFBG_01728, C3XBX4)
  S-adenosyl-L-homocysteine + H2O = L-homocysteine + adenosine [RHEA:21708]
